L-valine biosynthesis in Albidovulum aquaemixtae

Class: Amino-acid biosynthesis. Proteins placed by automatic annotation (unreviewed entries).

Sub-pathway: L-valine from pyruvate
Step 1 of 4: acetolactate synthase (EC 2.2.1.6). Genes: ilvH (DEA8626_01259, A0A2R8B5A0), ilvI (DEA8626_01260, A0A2R8B5D5)
  2 pyruvate + H(+) = (2S)-2-acetolactate + CO2 [RHEA:25249]
Step 2 of 4: ketol-acid reductoisomerase (NADP(+)) (EC 1.1.1.86); ketol-acid reductoisomerase [NAD(P)(+)] (EC 1.1.1.383). Genes: ilvC (DEA8626_02041, A0A2R8B7I8)
  (2R)-2,3-dihydroxy-3-methylbutanoate + NADP(+) = (2S)-2-acetolactate + NADPH + H(+) [RHEA:22068]
  (2R,3R)-2,3-dihydroxy-3-methylpentanoate + NADP(+) = (S)-2-ethyl-2-hydroxy-3-oxobutanoate + NADPH + H(+) [RHEA:13493]
Step 3 of 4: dihydroxy-acid dehydratase (EC 4.2.1.9). Genes: ilvD (DEA8626_00219, A0A2R8B285)
  (2R)-2,3-dihydroxy-3-methylbutanoate = 3-methyl-2-oxobutanoate + H2O [RHEA:24809]
  (2R,3R)-2,3-dihydroxy-3-methylpentanoate = (S)-3-methyl-2-oxopentanoate + H2O [RHEA:27694]
Step 4 of 4: branched-chain-amino-acid transaminase (EC 2.6.1.42). Genes: ilvE_3 (DEA8626_02707, A0A2R8BJQ5)
  L-valine + 2-oxoglutarate = 3-methyl-2-oxobutanoate + L-glutamate [RHEA:24813]
  L-leucine + 2-oxoglutarate = 4-methyl-2-oxopentanoate + L-glutamate [RHEA:18321]
  L-isoleucine + 2-oxoglutarate = (S)-3-methyl-2-oxopentanoate + L-glutamate [RHEA:24801]
